Riboflavin biosynthesis in Desulfoluna spongiiphila

Class: Cofactor biosynthesis. Proteins placed by automatic annotation (unreviewed entries).

Sub-pathway: 2-hydroxy-3-oxobutyl phosphate from D-ribulose 5-phosphate
Step 1 of 1: 3,4-dihydroxy-2-butanone-4-phosphate synthase (EC 4.1.99.12). Genes: ribB (SAMN05216233_101591, A0A1G5B2W5)
  D-ribulose 5-phosphate = (2S)-2-hydroxy-3-oxobutyl phosphate + formate + H(+) [RHEA:18457]
Step 1 of 1: 3,4-dihydroxy-2-butanone-4-phosphate synthase (EC 4.1.99.12); GTP cyclohydrolase II (EC 3.5.4.25). Genes: ribBA (SAMN05216233_11176, A0A1G5GTE4)
  D-ribulose 5-phosphate = (2S)-2-hydroxy-3-oxobutyl phosphate + formate + H(+) [RHEA:18457]
  GTP + 4 H2O = 2,5-diamino-6-hydroxy-4-(5-phosphoribosylamino)-pyrimidine + formate + 2 phosphate + 3 H(+) [RHEA:23704]

Sub-pathway: 5-amino-6-(D-ribitylamino)uracil from GTP
Step 2 of 4: diaminohydroxyphosphoribosylaminopyrimidine deaminase (EC 3.5.4.26); 5-amino-6-(5-phosphoribosylamino)uracil reductase (EC 1.1.1.193). Genes: SAMN05216233_11174 (A0A1G5GRR1)
  2,5-diamino-6-hydroxy-4-(5-phosphoribosylamino)-pyrimidine + H2O + H(+) = 5-amino-6-(5-phospho-D-ribosylamino)uracil + NH4(+) [RHEA:21868]
  5-amino-6-(5-phospho-D-ribitylamino)uracil + NADP(+) = 5-amino-6-(5-phospho-D-ribosylamino)uracil + NADPH + H(+) [RHEA:17845]

Sub-pathway: riboflavin from 2-hydroxy-3-oxobutyl phosphate and 5-amino-6-(D-ribitylamino)uracil
Step 1 of 2: 6,7-dimethyl-8-ribityllumazine synthase (EC 2.5.1.78). Genes: ribH (SAMN05216233_11177, A0A1G5GQS4)
  (2S)-2-hydroxy-3-oxobutyl phosphate + 5-amino-6-(D-ribitylamino)uracil = 6,7-dimethyl-8-(1-D-ribityl)lumazine + phosphate + 2 H2O + H(+) [RHEA:26152]
